EMBL GEMs Cribrihabitans marinus DSM 29340: Citric Acid Cycle
Organism: Cribrihabitans marinus DSM 29340
9 reactions and 8 genes.
The model file names no subsystems; reactions are grouped by the subsystem or pathway that their identifiers have in BiGG, VMH, KEGG or MetaCyc, so a group may be only a fragment of its pathway.

1. Oxoglutarate dehydrogenase (dihydrolipoamide S-succinyltransferase), EC 2.3.1.61
   CoA + S Succinyldihydrolipoamide => Succinyl-CoA + Dihydrolipoamide  (cytosol)
   Genes: WP_092369818.1

2. Succinyl-CoA synthetase (ADP-forming), EC 6.2.1.5
   ATP + CoA + Succinate <=> ADP + Phosphate + Succinyl-CoA  (cytosol)
   Genes: WP_092369827.1 and WP_092369830.1

3. Fumarase, EC 4.2.1.2
   Fumarate + H2O <=> L-Malate  (cytosol)
   Genes: WP_092361532.1

4. Malate dehydrogenase, EC 1.1.1.37
   L-Malate + NAD+ <=> H+ + NADH + Oxaloacetate  (cytosol)
   Genes: WP_092369833.1

5. Citrate synthase, EC 2.3.3.3
   Acetyl-CoA + H2O + Oxaloacetate => Citrate + CoA + H+  (cytosol)
   Genes: WP_092370834.1

6. Aconitase, EC 4.2.1.3
   Citrate <=> Isocitrate  (cytosol)
   Genes: WP_092363275.1

7. Aconitase (half-reaction B, Isocitrate hydro-lyase), EC 4.2.1.3
   Cis-Aconitate + H2O <=> Isocitrate  (cytosol)
   Genes: WP_092363275.1

8. Isocitrate dehydrogenase (NADP), EC 1.1.1.42
   Isocitrate + NADP+ <=> 2-Oxoglutarate + CO2 + NADPH  (cytosol)
   Genes: WP_092364156.1

9. Aconitase (half-reaction A, Citrate hydro-lyase), EC 4.2.1.3
   Citrate <=> Cis-Aconitate + H2O  (cytosol)
   Genes: WP_092363275.1